# Chromatin organisation > post-translational histone modification > histone deacetylation > HD1 histone deacetylase family > class-I histone deacetylase activities > HDA9-PWR deacetylation complex > component HOS15

Organism: Glycine max
Source: MapMan bin assignment (PLAZA 5.0)

Genes assigned to this bin (6):
LOC100810406, LOC100792917, LOC100783690, Glyma.17G165702, LOC100794963, LOC100779840

Identifier: 12.3.2.1.1.1.3
Parent bin: Chromatin organisation > post-translational histone modification > histone deacetylation > HD1 histone deacetylase family > class-I histone deacetylase activities > HDA9-PWR deacetylation complex
